Organism: Coxiella-like endosymbiont of Amblyomma americanum, genome GCF_002850495.1 (Gammaproteobacteria); 9 of 10 orthologous groups of one pathway present.

- PyrB, Asparta (COG0540; Hte carbamoyltransferase, catalytic subunit): B1F76_RS03060 (WP_039670155.1, 314 aa)
- PyrC, Dihydroorotase (COG0418; EC 3.5.2.3): B1F76_RS00400 (WP_039669789.1, 346 aa)
- PyrD, Dihydroorotate dehydrogenase (COG0167; EC 1.3.5.2): B1F76_RS02485 (WP_039670076.1, 338 aa)
- PyrE, Orotate phosphoribosyltransferase (COG0461; EC 2.4.2.10): B1F76_RS01800 (WP_039669978.1, 206 aa)
- PyrF, Orotidine-5'-phosphate decarboxylase (COG0284; EC 4.1.1.23): B1F76_RS02885 (WP_039670129.1, 243 aa)
- Adk, Adenylate kinase (COG0563; EC 2.7.4.3): B1F76_RS02000 (WP_052246339.1, 232 aa)
- PyrH, Uridylate kinase (COG0528; EC 2.7.4.22): B1F76_RS00865 (WP_039669853.1, 242 aa)
- Ndk, Nucleoside diphosphate kinase (COG0105; EC 2.7.4.6): B1F76_RS02130 (WP_039670026.1, 143 aa)
- PyrG, CTP synthase (UTP-ammonia lyase) (COG0504; EC 6.3.4.2): B1F76_RS00430 (WP_039669794.1, 551 aa)
Not found in this genome: AllB (COG0044)

Pathway or system: Pyrimidine biosynthesis.
